L-asparagine degradation I

Organism: Anacardium occidentale
Source: CashewCyc enzyme list, placed on PMN pathways by enzyme name (computationally predicted pathway/genome database)

Reactions in order:
1. L-asparagine + H2O => L-aspartate + ammonium (EC 3.5.1.38, 3.5.1.1; ASPARAGHYD-RXN; location: periplasm (sensu Gram-negative Bacteria), cytosol)
   enzyme: asparaginase, encoded by Anaoc.0653s0017, Anaoc.0012s0693, Anaoc.0002s2051, Anaoc.0004s0759, Anaoc.0005s0517, Anaoc.0009s0542
   enzyme: L-asparaginase, encoded by Anaoc.0018s0418

Genes (7): Anaoc.0653s0017, Anaoc.0012s0693, Anaoc.0002s2051, Anaoc.0004s0759, Anaoc.0018s0418, Anaoc.0005s0517, Anaoc.0009s0542

Identifier: ASPARAGINE-DEG1-PWY
Pathway class: L-asparagine Degradation
Evidence in the reference record: experimental

Summary (from the reference record of this pathway):
Asparagine is the first amino acid discovered in plants. It is the major nitrogen transport and storage compound. In plants, asparagine is further metabolized in two routes, via asparaginase (see asparagine degradation I) or asparagine aminotransferase (see asparagine degradation II). Studies in pea suggested that the predominant route differs in different tissues. The asparaginase pathway predominates in seeds, whereas the aminotransferase pathway predominates in leaves. In the asparaginase pathway, as depicted here, asparagine is deaminated to release aspartate and ammonia. The liberated ammonia is reassimilated and utilized in synthesis of all nitrogen-containing-compounds of the cell and in particular the amino acids. In plants, there is no evidence that the other product aspartate is further metabolized to phosphoenolpyruvate as depicted in the MetaCyc human pathway (asparagine degradation I).
